L-isoleucine biosynthesis in Moraxella caprae

Class: Amino-acid biosynthesis. Proteins placed by automatic annotation (unreviewed entries).

Sub-pathway: 2-oxobutanoate from L-threonine
Step 1 of 1: threonine ammonia-lyase (EC 4.3.1.19). Genes: ilvA (NCTC12877_02373, A0A378R3W1)
  L-threonine = 2-oxobutanoate + NH4(+) [RHEA:22108]

Sub-pathway: L-isoleucine from 2-oxobutanoate
Step 1 of 4: acetolactate synthase (EC 2.2.1.6). Genes: ilvH (NCTC12877_02267, A0A378R1Q3), ilvI (NCTC12877_02268, A0A378R227)
  2 pyruvate + H(+) = (2S)-2-acetolactate + CO2 [RHEA:25249]
Step 2 of 4: ketol-acid reductoisomerase (NADP(+)) (EC 1.1.1.86); ketol-acid reductoisomerase [NAD(P)(+)] (EC 1.1.1.383). Genes: ilvC (NCTC12877_02263, A0A378R384)
  (2R)-2,3-dihydroxy-3-methylbutanoate + NADP(+) = (2S)-2-acetolactate + NADPH + H(+) [RHEA:22068]
  (2R,3R)-2,3-dihydroxy-3-methylpentanoate + NADP(+) = (S)-2-ethyl-2-hydroxy-3-oxobutanoate + NADPH + H(+) [RHEA:13493]
Step 3 of 4: dihydroxy-acid dehydratase (EC 4.2.1.9). Genes: ilvD (NCTC12877_02016, A0A378R2Y7)
  (2R,3R)-2,3-dihydroxy-3-methylpentanoate = (S)-3-methyl-2-oxopentanoate + H2O [RHEA:27694]
  (2R)-2,3-dihydroxy-3-methylbutanoate = 3-methyl-2-oxobutanoate + H2O [RHEA:24809]
Step 4 of 4: branched-chain-amino-acid transaminase (EC 2.6.1.42). Genes: ilvE (NCTC12877_01873, A0A378R0L8)
  L-valine + 2-oxoglutarate = 3-methyl-2-oxobutanoate + L-glutamate [RHEA:24813]
  L-isoleucine + 2-oxoglutarate = (S)-3-methyl-2-oxopentanoate + L-glutamate [RHEA:24801]
  L-leucine + 2-oxoglutarate = 4-methyl-2-oxopentanoate + L-glutamate [RHEA:18321]
